Nitrospira sp. isolate NOB03 (Dengtongchu/Genome-metabolic-model): PHAs Metabolism
Organism: Nitrospira sp.
17 reactions.
The model file names no subsystems; reactions are grouped by the subsystem or pathway that their identifiers have in BiGG, VMH, KEGG or MetaCyc, so a group may be only a fragment of its pathway.

- (R)-3-Hydroxyoctanoyl-[acyl-carrier protein] + CoA ⇌ Acyl carrier protein + (R)-Hydroxyoctanoyl-CoA in the cytosol. 3 Hydroxyacyl ACPCoA Transacylase, no gene assigned. MetaNetX MNXR94875.
- (R)-Hydroxyoctanoyl-CoA ⇌ H2O + Trans-Oct-2-enoyl-CoA in the cytosol. 3 hydroxyacyl Coa dehydratase   3R  3 hydroxyoctanoyl CoA, no gene assigned.
- 3 hydroxynonanoic acid + ATP + CoA → 3 Hydroxynonanoyl CoA + AMP + Diphosphate in the cytosol. R 3 Hydroxyacid Acyl CoA Synthetase  C90, no gene assigned.
- 3 Oxononanoyl CoA + H+ + NADPH ⇌ 3 Hydroxynonanoyl CoA + NADP+ in the cytosol. 3R  3 Hydroxyacyl CoANADP oxidoreductase, no gene assigned.
- 3 Hydroxy 6acetylthiohexanoic acid + ATP + CoA → 3 Hydroxy 6 acetylthiohexanoyl CoA + AMP + Diphosphate in the cytosol. R 3 Hydroxyacid Acyl CoA Synthetase  Acetylthio C60, no gene assigned.
- 3 Oxo 6 acetylthiohexanoyl CoA + H+ + NADPH ⇌ 3 Hydroxy 6 acetylthiohexanoyl CoA + NADP+ in the cytosol. R  Hydroxyacyl CoANADP oxidoreductase, no gene assigned.
- 3 Hydroxy 4 acetylthiobutanyl CoA + H2O → 3 Hydroxy 4 acetylthiobutanoic acid + CoA + H+ in the cytosol. 3 Hydroxy 4 Acetylthiobutanoyl CoA Hydrolase, no gene assigned.
- 3 oxo 5Z dodedecenyl CoA + H+ + NADPH ⇌ (R)-Hydroxydodecanoyl-5-en-CoA + NADP+ in the cytosol. R  Hydroxyacyl CoANADP oxidoreductase, no gene assigned.
- (R)-Hydroxydodecanoyl-5-en-CoA ⇌ Trans cis dodedeca 2 5 dienoyl CoA + H2O in the cytosol. 3 hydroxyacyl Coa dehydratase   3R  3 hydroxy  5Z  dodedecenyl CoA, no gene assigned.
- 3 oxo 6Z dodedecenyl CoA + H+ + NADPH ⇌ 3 hydroxy 6Z dodedecenyl CoA + NADP+ in the cytosol. R  Hydroxyacyl CoANADP oxidoreductase, no gene assigned.
- 3 hydroxy 6Z dodedecenyl CoA ⇌ Trans cis dodedec 2 6 dienoyl CoA + H2O in the cytosol. 3 hydroxyacyl Coa dehydratase   R  3 hydroxy  6Z  dodedecenyl CoA, no gene assigned.
- 3 oxo 5Z tetradecenyl CoA + H+ + NADPH ⇌ 3 hydroxy 5Z tetradecenyl CoA + NADP+ in the cytosol. R  Hydroxyacyl CoANADP oxidoreductase, no gene assigned.
- 3 hydroxy 5Z tetradecenyl CoA ⇌ H2O + Trans cis tetradeca 2 5 dienoyl CoA in the cytosol. 3 hydroxyacyl Coa dehydratase   3R  3 hydroxy  5Z  tetradecenyl CoA, no gene assigned.
- 3 oxo 5Z 8Z tetradec dienyl CoA + H+ + NADPH ⇌ 3 hydroxy 5Z 8Z tetradecedienyl CoA + NADP+ in the cytosol. R  Hydroxyacyl CoANADP oxidoreductase, no gene assigned.
- 3 hydroxy 5Z 8Z tetradecedienyl CoA ⇌ H2O + Trans cis cis tetradec 2 5 8 trienoyl CoA in the cytosol. 3 hydroxyacyl Coa dehydratase   3R  3 hydroxy 5Z 8Z  tetradecedienyl CoA, no gene assigned.
- 3 oxoheptanoyl CoA + H+ + NADPH ⇌ 3 Hydroxyheptanoyl CoA + NADP+ in the cytosol. 3R  3 Hydroxyacyl CoANADP oxidoreductase, no gene assigned.
- 3 Hydroxyheptanoyl CoA ⇌ H2O + Hep 2 enoyl CoA in the cytosol. 3 hydroxyacyl Coa dehydratase   3R  3 hydroxyheptanoyl CoA, no gene assigned.